Reactions with no subsystem in Serinicoccus marinus DSM 15273
Subsystem of EMBL GEMs Serinicoccus marinus DSM 15273, a genome-scale metabolic model of Serinicoccus marinus DSM 15273. It holds 19 reactions and 8 genes.

1. CYSS2, EC 2.5.1.47
   O-Acetyl-L-serine + Thiosulfate → Acetate + S-Sulfo-L-cysteine  (cytosol)
   Genes: WP_028130713.1

2. 3 hydroxyacyl CoA dehydratase  3 hydroxydodecanoyl CoA
   (S)-3-Hydroxydodecanoyl-CoA ⇌ H2O + Trans Dodec 2 enoyl CoA  (cytosol)
   Genes: WP_022924201.1

3. Glutaredoxin reductase, EC 1.8.4.2
   Glutaredoxin (oxidized) + 2 Reduced glutathione → Glutaredoxin (reduced) + Oxidized glutathione  (cytosol)

4. HOPNTAL3, EC 4.1.3.39
   4-Hydroxy-2-oxopentanoate → Acetaldehyde + Pyruvate  (cytosol)

5. Acetohydroxy acid isomeroreductase, EC 1.1.1.86
   (S)-2-Acetolactate + H+ + NADPH → (R)-2,3-Dihydroxy-3-methylbutanoate + NADP+  (cytosol)
   Genes: WP_022925910.1

6. 3-ketoacyl-CoA thiolase, EC 2.3.1.9
   3-Oxohexanoyl-CoA + CoA → Acetyl-CoA + Butanoyl-CoA  (cytosol)
   Genes: WP_022925254.1

7. Hydroxymethylglutaryl CoA synthase (ir), EC 2.3.3.10
   Acetoacetyl-CoA + Acetyl-CoA + H2O → CoA + H+ + Hydroxymethylglutaryl CoA  (cytosol)

8. 3-ketoacyl-CoA thiolase, EC 2.3.1.9
   3-Oxooctanoyl-CoA + CoA → Acetyl-CoA + Hexanoyl-CoA (n-C6:0CoA)  (cytosol)
   Genes: WP_022925254.1

9. 3-ketoacyl-CoA thiolase, EC 2.3.1.9
   3-Oxodecanoyl-CoA + CoA → Acetyl-CoA + Octanoyl-CoA (n-C8:0CoA)  (cytosol)
   Genes: WP_022925254.1

10. 3-ketoacyl-CoA thiolase, EC 2.3.1.9
   3-Oxododecanoyl-CoA + CoA → Acetyl-CoA + Decanoyl-CoA (n-C10:0CoA)  (cytosol)
   Genes: WP_022925254.1

11. 3-ketoacyl-CoA thiolase, EC 2.3.1.9
   3-Oxotetradecanoyl-CoA + CoA → Acetyl-CoA + Dodecanoyl-CoA (n-C12:0CoA)  (cytosol)
   Genes: WP_022925254.1

12. 3-ketoacyl-CoA thiolase, EC 2.3.1.9
   3-Oxohexadecanoyl-CoA + CoA → Acetyl-CoA + Tetradecanoyl-CoA (n-C14:0CoA)  (cytosol)
   Genes: WP_022925254.1

13. Nicotinate phosphoribosyltransferase
   Nicotinate D-ribonucleotide + Diphosphate ⇌ H+ + Nicotinate + 5-Phospho-alpha-D-ribose 1-diphosphate  (cytosol)
   Genes: WP_022926156.1

14. Phosphoglucosamine mutase, EC 5.4.2.10
   D-Glucosamine 6-phosphate → D-Glucosamine 1-phosphate  (cytosol)

15. Phosphoglycerate kinase
   3-Phospho-D-glyceroyl phosphate + ADP ⇌ 3-Phospho-D-glycerate + ATP  (cytosol)
   Genes: WP_022924050.1

16. PPGKr, EC 3.1.3.9
   D-Glucose 6-phosphate + H2O → D-Glucose + Phosphate  (cytosol)
   Genes: WP_022925557.1

17. Cystathionine g lyase
   H2O + L Cystathionine → 2-Oxobutanoate + L-Cysteine + Ammonium  (cytosol)
   Genes: WP_022925798.1

18. O succinylhomoserine lyase  L cysteine
   L-Cysteine + O-Succinyl-L-homoserine → H+ + Succinate + L Cystathionine  (cytosol)

19. Biomass reaction
   0.000215957 10-Formyltetrahydrofolate + 0.497466 L-Alanine + 0.000215957 S-Adenosyl-L-methionine + 0.286451 L-Arginine + 0.233442 L-Asparagine + 0.233442 L-Aspartate + 52.4155 ATP + 0.00504062 Calcium + 0.00504062 Chloride + 0.000557809 CoA + 9.68419e-05 Co2+ + 0.129292 CTP + 0.000686609 Cu2+ + 0.0886878 L-Cysteine + 0.0253397 DATP + 0.0261638 DCTP + 0.0261638 DGTP + 0.0253397 DTTP + 0.000215957 FAD + 0.00650293 Fe2+ + 0.00756142 Fe3+ + 0.254849 L-Glutamine + 0.254849 L-Glutamate + 0.59329 Glycine + 0.208303 GTP + 47.0666 H2O + 0.0917461 L-Histidine + 0.281354 L-Isoleucine + 0.189029 Potassium + 0.436303 L-Leucine + 0.332324 L-Lysine + 0.148832 L-Methionine + 0.00840103 Magnesium + 0.000215957 5,10-Methylenetetrahydrofolate + 0.000669178 Mn2+ + 9.68419e-05 Menaquinol 8 + 0.00177318 NAD+ + 0.000432883 NADP+ + 0.179414 L-Phenylalanine + 0.214074 L-Proline + 0.000215957 Pyridoxal 5'-phosphate + 0.000215957 Riboflavin + 0.208977 L-Serine + 0.004201 Sulfate + 0.000215957 5,6,7,8-Tetrahydrofolate + 0.000215957 Thiamine diphosphate + 0.245675 L-Threonine + 0.0550478 L-Tryptophan + 0.133541 L-Tyrosine + 0.0968419 Undecaprenyl-diphospho-N-acetylmuramoyl-(N-acetylglucosamine)-L-ala-D-glu-meso-2,6-diaminopimeloyl-D-ala-D-ala + 0.139553 UTP + 0.409798 L-Valine + 0.000330231 Zinc → 52.2462 ADP + 52.2462 H+ + 52.242 Phosphate + 0.749462 Diphosphate  (cytosol)